A KEGG organism pathway
Organism: Mycobacterium ostraviense (Prokaryotes > Bacteria > Actinomycetota > Mycobacterium)
The steps and any description are KEGG's general ones. This genome's genes are matched to them by orthology.
Only part of this genome's gene assignments is listed here.

Reactions
* D-Ribulose 5-phosphate <=> D-Xylulose 5-phosphate (R01529, EC 5.1.3.1). Catalysed by ribulose-phosphate 3-epimerase: rpe (LTS72_13335).

Name of this pathway: Pentose and glucuronate interconversions - Mycobacterium ostraviense
KEGG pathway mot00040
Class: Metabolism > Carbohydrate metabolism
